Path2Models BMID000000140253: Cysteine and methionine metabolism
Organism: Rahnella sp. (strain Y9602)
46 reactions and 40 genes.
The model assigns no subsystems; reactions are grouped by the KEGG pathway of their KEGG reaction, so a group may be only a fragment of its pathway. Arrows are two-way because the pipeline did not curate directions.

reaction | equation | compartment | EC | gene rule | PMID
MNXR861_i: ATP:L-aspartate 4-phosphotransferase | ATP + L-aspartate(1-) <=> 4-phosphonato-L-aspartic acid(2-) + ADP | intracellular | 2.7.2.4 | Rahaq_3799 or Rahaq_4101 or Rahaq_4303 | -
MNXR832_i: L-Aspartate-4-semialdehyde:NADP+ oxidoreductase (phosphorylating) | H(+) + 4-phosphonato-L-aspartic acid(2-) + NADPH <=> L-aspartate 4-semialdehyde + NADP(+) + phosphate | intracellular | 1.2.1.11 | Rahaq_0201 | -
MNXR3044_i: L-Homoserine:NAD+ oxidoreductase | H(+) + NADH(2-) + L-aspartate 4-semialdehyde <=> L-homoserine zwitterion + NAD(+) | intracellular | 1.1.1.3 | Rahaq_3799 or Rahaq_4303 | -
MNXR3045_i: L-homoserine:NADP+ oxidoreductase | H(+) + L-aspartate 4-semialdehyde + NADPH <=> L-homoserine zwitterion + NADP(+) | intracellular | 1.1.1.3 | Rahaq_3799 or Rahaq_4303 | -
MNXR3051_i: Succinyl-CoA:L-homoserine O-succinyltransferase | CoA + O-succinyl-L-homoserinate(1-) <=> L-homoserine zwitterion + succinyl-CoA(5-) | intracellular | 2.3.1.46 | Rahaq_4116 | -
MNXR31849_i: 3-Mercaptolactate:NAD+ oxidoreductase | H(+) + NADH(2-) + 3-mercaptopyruvate <=> NAD(+) + 3-Mercaptolactate | intracellular | 1.1.1.27 | Rahaq_3244 | -
MNXR3469_i: S-methyl-5-thio-D-ribulose-1-phosphate hydro-lyase | H2O + 5-(methylsulfanyl)-2,3-dioxopentyl phosphate(2-) <=> S-methyl-5-thio-D-ribulose 1-phosphate(2-) | intracellular | 4.2.1.109 | Rahaq_0945 | -
MNXR3650_i: 5-Methylthio-5-deoxy-D-ribose-1-phosphate ketol-isomerase | S-methyl-5-thio-alpha-D-ribose 1-phosphate(2-) <=> S-methyl-5-thio-D-ribulose 1-phosphate(2-) | intracellular | 5.3.1.23 | Rahaq_0948 | -
MNXR55736_i: ATP:S5-methyl-5-thio-D-ribose 1-phosphotransferase | H(+) + S-methyl-5-thio-alpha-D-ribose 1-phosphate(2-) + ADP <=> ATP + 5-S-methyl-5-thio-alpha-D-ribofuranose | intracellular | 2.7.1.100 | Rahaq_0949 | -
MNXR55735_i: Methylthioadenosine methylthioribohydrolase | adenine + 5-S-methyl-5-thio-alpha-D-ribofuranose <=> 5'-S-methyl-5'-thioadenosine + H2O | intracellular | 3.2.2.16, 3.2.2.9 | Rahaq_3648 | -
MNXR4892_i: S-adenosylmethioninamine:putrescine 3-aminopropyltransferase | H(+) + spermidine(3+) + 5'-S-methyl-5'-thioadenosine <=> putrescine + S-adenosylmethioninaminium | intracellular | 2.5.1.16 | Rahaq_3687 | -
MNXR484_i: S-adenosyl-L-methionine carboxy-lyase [(5-deoxy-5-adenosyl)(3-aminopropyl)methylsulfonium-forming] | H(+) + S-adenosyl-L-methionine <=> CO(2) + S-adenosylmethioninaminium | intracellular | 4.1.1.50 | Rahaq_3688 | -
MNXR4895_i: S-adenosylmethioninamine:spermidine 3-aminopropyltransferase | H(+) + 5'-S-methyl-5'-thioadenosine + spermine(4+) <=> spermidine(3+) + S-adenosylmethioninaminium | intracellular | 2.5.1.16, 2.5.1.22 | Rahaq_3687 | -
MNXR1361_i: L-cystathionine L-homocysteine-lyase (deaminating; pyruvate-forming) | H2O + L-cystathionine dizwitterion <=> homocysteine zwitterion + NH4(+) + pyruvate | intracellular | 4.4.1.8 | Rahaq_0646 or Rahaq_1703 or Rahaq_2185 | -
MNXR3495_i: 5-Methyltetrahydrofolate:L-homocysteine S-methyltransferase | L-methionine zwitterion + (6S)-5,6,7,8-tetrahydrofolate <=> homocysteine zwitterion + 5-methyltetrahydrofolate(2-) | intracellular | 2.1.1.13, 2.1.1.14 | Rahaq_4111 or Rahaq_3391 or Rahaq_4175 or Rahaq_4623 | -
MNXR7613_i: 5-Methyltetrahydropteroyltri-L-glutamate:L-homocysteine S-methyltransferase | homocysteine zwitterion + 5-methyltetrahydropteroyltri-L-glutamate(4-) <=> tetrahydropteroyltri-L-glutamate(4-) + L-methionine zwitterion | intracellular | 2.1.1.14 | Rahaq_3391 or Rahaq_4175 or Rahaq_4623 or Rahaq_4111 | -
MNXR32571_i: R07396 | 4-methylthio-2-oxobutanoate + L-glutamate <=> 2-oxoglutarate + L-methionine zwitterion | intracellular | 2.6.1.2, 2.6.1.42, 2.6.1.5, 2.6.1.57, 2.6.1.6, 2.6.1.73 | Rahaq_4081 | -
MNXR31786_i: L-cysteate:2-oxoglutarate aminotransferase | 2-oxoglutarate + L-cysteate(1-) <=> 3-sulfonatopyruvate(2-) + L-glutamate | intracellular | 2.6.1.1 | Rahaq_1529 or Rahaq_1662 or Rahaq_2711 | -
MNXR54915_i: 3-sulfino-L-alanine:2-oxoglutarate aminotransferase | 2-oxoglutarate + 3-sulfino-L-alanine <=> 3-sulfinyl-pyruvate + L-glutamate | intracellular | 2.6.1.-, 2.6.1.1 | Rahaq_1529 or Rahaq_1662 or Rahaq_2711 | -
MNXR30967_i: L-Cysteine:2-oxoglutarate aminotransferase | 2-oxoglutarate + L-cysteine zwitterion <=> 3-mercaptopyruvate + L-glutamate | intracellular | 2.6.1.1, 2.6.1.3 | Rahaq_1529 or Rahaq_1662 or Rahaq_2711 | -
MNXR5885_i: 3-Mercaptopyruvate:cyanide sulfurtransferase | pyruvate + trioxidosulfanidosulfate(1-) <=> 3-mercaptopyruvate + HSO(3)(-) | intracellular | 2.8.1.2 | Rahaq_2319 or Rahaq_3416 | -
MNXR1357_i: L-cysteine:2-oxoglutarate aminotransferase | 2-oxoglutarate + L-cysteine zwitterion <=> 3-mercaptopyruvate + glutamate(1-) | intracellular | 2.6.1.1 | Rahaq_1529 or Rahaq_1662 or Rahaq_2711 | -
MNXR14935_i: O-acetyl-L-homoserine acetate-lyase (L-homocysteine forming) | H(+) + thioredoxin + trioxidosulfanidosulfate(1-) + O-acetyl-L-homoserine zwitterion <=> homocysteine zwitterion + thioredoxin disulfide + acetate + HSO(3)(-) | intracellular | 2.5.1.49 | Rahaq_4304 | -
MNXR30965_i: O3-acetyl-L-serine:hydrogen-sulfide 2-amino-2-carboxyethyltransferase | acetate + L-cysteine zwitterion <=> O-acetyl-L-serine zwitterion + hydrogen sulfide | intracellular | 2.5.1.47, 2.5.1.49, 2.5.1.65, 4.2.99.8 | Rahaq_1100 or Rahaq_1106 or Rahaq_3342 | -
MNXR4808_i: acetyl-CoA:L-serine O-acetyltransferase | CoA + O-acetyl-L-serine zwitterion <=> acetyl-CoA(4-) + L-serine | intracellular | 2.3.1.30 | Rahaq_4329 | -
MNXR4815_i: L-Serine hydro-lyase | 2-aminoacrylic acid + H2O <=> L-serine | intracellular | 4.3.1.17 | Rahaq_2895 or Rahaq_3851 | -
MNXR1354_i: O3-Acetyl-L-serine acetate-lyase (adding hydrogen sulfide) | H(+) + S-sulfo-L-cysteine + acetate <=> trioxidosulfanidosulfate(1-) + O-acetyl-L-serine zwitterion | intracellular | 2.5.1.47, 2.5.1.48 | Rahaq_1100 | -
MNXR32404_i: O4-succinyl-L-homoserine:hydrogen sulfide S-(3-amino-3-carboxypropyl)transferase | O-succinyl-L-homoserinate(1-) + hydrogen sulfide <=> homocysteine zwitterion + succinate(2-) | intracellular | 2.5.1.-, 2.5.1.48, 4.2.99.9 | Rahaq_4304 | -
MNXR4623_i: S-(5-deoxy-D-ribos-5-yl)-L-homocysteine homocysteine-lyase [(4S)-4,5-dihydroxypentan-2,3-dione-forming] | homocysteine zwitterion + (S)-4,5-dihydroxypentane-2,3-dione <=> S-(5-deoxy-D-ribos-5-yl)-L-homocysteine zwitterion | intracellular | 4.4.1.21 | Rahaq_0699 | -
MNXR579_i: S-Adenosyl-L-homocysteine homocysteinylribohydrolase | adenine + S-(5-deoxy-D-ribos-5-yl)-L-homocysteine zwitterion <=> S-adenosyl-L-homocysteine + H2O | intracellular | 3.2.2.9 | Rahaq_3648 | -
MNXR59724_i: S-Adenosyl-L-methionine:DNA (cytosine-5-)-methyltransferase | H(+) + a DNA 5-methylcytosine + S-adenosyl-L-homocysteine <=> DNA-Cytosines + S-adenosyl-L-methionine | intracellular | 2.1.1.37 | Rahaq_1788 | -
MNXR3487_i: ATP:L-methionine S-adenosyltransferase | H2O + ATP + L-methionine zwitterion <=> diphosphate(3-) + S-adenosyl-L-methionine + phosphate | intracellular | 2.5.1.6 | Rahaq_3531 | -
MNXR2929_i: S-Adenosyl-L-methionine:L-homocysteine S-methyltransferase | H(+) + S-adenosyl-L-homocysteine + L-methionine zwitterion <=> homocysteine zwitterion + S-adenosyl-L-methionine | intracellular | 2.1.1.-, 2.1.1.10 | Rahaq_3391 or Rahaq_4111 or Rahaq_4175 or Rahaq_4623 | -
MNXR949_i: Trimethylaminoacetate:L-homosysteine S-methyltransferase | homocysteine zwitterion + betaine <=> N,N-dimethylglycine zwitterion + L-methionine zwitterion | intracellular | 2.1.1.5 | Rahaq_3391 or Rahaq_4111 or Rahaq_4175 or Rahaq_4623 | -
MNXR3491_i: L-methionine methanethiol-lyase (deaminating;2-oxobutanoate-forming) | H2O + L-methionine zwitterion <=> NH4(+) + 2-oxobutanoate + methanethiol | intracellular | 4.4.1.11 | Rahaq_0212 | -
MNXR4845_i: O-Succinyl-L-homoserine succinate-lyase (deaminating; 2-oxobutanoate-forming) | H(+) + H2O + O-succinyl-L-homoserinate(1-) <=> 2 H(+) + NH4(+) + 2-oxobutanoate + succinate(2-) | intracellular | 2.5.1.48, 4.2.99.9 | Rahaq_4304 | -
MNXR1351_i: L-Cystine L-Cysteine-lyase (deaminating) | H2O + L-cystine zwitterion <=> NH4(+) + pyruvate + 3-disulfanyl-L-alanine zwitterion | intracellular | 4.4.1.1, 4.4.1.8 | Rahaq_0646 or Rahaq_1703 or Rahaq_2185 | -
MNXR33930_i: D-cysteine sulfide-lyase (deaminating; pyruvate-forming) | H2O + D-cysteine zwitterion <=> H(+) + NH4(+) + pyruvate + hydrogen sulfide | intracellular | 4.4.1.15 | Rahaq_2317 or Rahaq_2468 | -
MNXR32753_i: L-Cysteine hydrogen-sulfide-lyase (deaminating; pyruvate-forming) | H2O + L-cysteine zwitterion <=> H(+) + NH4(+) + pyruvate + hydrogen sulfide | intracellular | 4.1.99.1, 4.4.1.1, 4.4.1.8 | Rahaq_0646 or Rahaq_1703 or Rahaq_2185 | -
MNXR30666_i: O-acetyl-L-homoserine:hydrogen sulfide S-(3-amino-3-carboxypropyl)transferase | O-acetyl-L-homoserine zwitterion + hydrogen sulfide <=> homocysteine zwitterion + acetate | intracellular | 2.5.1.49, 4.2.99.10, 4.2.99.8 | Rahaq_4304 | -
MNXR3488_i: O-Acetyl-L-homoserine succinate-lyase (adding cysteine) | H(+) + acetate + L-cystathionine dizwitterion <=> L-cysteine zwitterion + O-acetyl-L-homoserine zwitterion | intracellular | 2.5.1.48, 2.5.1.49, 4.2.99.9 | Rahaq_4304 | -
MNXR4843_i: O-Succinyl-L-homoserine succinate-lyase (adding cysteine) | H(+) + succinate(2-) + L-cystathionine dizwitterion <=> L-cysteine zwitterion + O-succinyl-L-homoserinate(1-) | intracellular | 2.5.1.48, 4.2.99.9 | Rahaq_4304 | -
MNXR10201_i: L-Methionine:oxygen oxidoreductase (deaminating) | H2O + dioxygen + L-methionine zwitterion <=> NH4(+) + hydrogen peroxide + 4-methylthio-2-oxobutanoate | intracellular | 1.4.3.2 | Rahaq_4081 | -
MNXR57228_i: 1,2-dihydroxy-5-(methylthio)pent-1-en-3-one:oxygen oxidoreductase (formate-forming) | H(+) + 4-methylthio-2-oxobutanoate + formate <=> dioxygen + 1,2-dihydroxy-3-keto-5-methylthiopentene | intracellular | 1.13.11.54 | Rahaq_0947 | -
MNXR60401_i: 1,2-dihydroxy-5-(methylthio)pent-1-en-3-one:oxygen oxidoreductase (formate- and CO-forming) | H(+) + dioxygen + 1,2-dihydroxy-3-keto-5-methylthiopentene <=> H(+) + 3-(methylthio)propionate + carbon monoxide(1+) + formate | intracellular | 1.13.11.53 | Rahaq_0947 | -
MNXR57244_i: 2-hydroxy-5-(methylthio)-3-oxopent-1-enyl phosphate phosphohydrolase | H2O + 5-(methylsulfanyl)-2,3-dioxopentyl phosphate(2-) <=> H(+) + 1,2-dihydroxy-3-keto-5-methylthiopentene + phosphate | intracellular | 3.1.3.77, 3.1.3.87 | Rahaq_0946 | -

Genes: Rahaq_3799, Rahaq_4101, Rahaq_4303, Rahaq_0201, Rahaq_4081, Rahaq_0947, Rahaq_0945, Rahaq_0948, Rahaq_0949, Rahaq_3648, Rahaq_3687, Rahaq_3688, Rahaq_4111, Rahaq_3391, Rahaq_4175, Rahaq_4623, Rahaq_0646, Rahaq_1703, Rahaq_2185, Rahaq_3531, Rahaq_1788, Rahaq_0699, Rahaq_4304, Rahaq_0212, Rahaq_0946, Rahaq_1100, Rahaq_1106, Rahaq_3342, Rahaq_4329, Rahaq_2895, Rahaq_3851, Rahaq_1529, Rahaq_1662, Rahaq_2711, Rahaq_2317, Rahaq_2468, Rahaq_2319, Rahaq_3416, Rahaq_3244, Rahaq_4116